Lipoprotein biosynthesis (diacylglyceryl transfer) in Microlunatus phosphovorus NM-1

Class: Protein modification. Proteins placed by automatic annotation (unreviewed entries).

Member: phosphatidylglycerol--prolipoprotein diacylglyceryl transferase (EC 2.5.1.145). Genes: lgt (MLP_29250, F5XJN9)
  L-cysteinyl-[prolipoprotein] + a 1,2-diacyl-sn-glycero-3-phospho-(1'-sn-glycerol) = an S-1,2-diacyl-sn-glyceryl-L-cysteinyl-[prolipoprotein] + sn-glycerol 1-phosphate + H(+) [RHEA:56712]
